Galactose metabolism in Psychrobacter phenylpyruvicus

Class: Carbohydrate metabolism. Proteins placed by automatic annotation (unreviewed entries).

Member: UDP-glucose 4-epimerase (EC 5.1.3.2). Genes: galE_1 (NCTC10526_02183, A0A379LMY8), galE_2 (NCTC10526_02791, A0A379LRL7)
  UDP-alpha-D-glucose = UDP-alpha-D-galactose [RHEA:22168]
